# RNA processing > RNA surveillance > mRNA deadenylation-dependent decay > exoribonuclease (XRN4)

Organism: Miscanthus sinensis
Source: MapMan bin assignment (PLAZA 5.0)

Genes assigned to this bin (2):
- Misin01G051800
- Misin02G035700

Identifier: 16.4.2.3
Parent bin: RNA processing > RNA surveillance > mRNA deadenylation-dependent decay
